# Cellular respiration > oxidative phosphorylation > cytochrome c > CCM cytochrome c maturation system (system I) > CcmABC complex > integral membrane component CcmB

Organism: Beta vulgaris subsp. vulgaris
Source: MapMan bin assignment (MapMan store resource 534)

Genes assigned to this bin (1):
- q9mfa8

Identifier: 2.4.4.2.1.2
Parent bin: Cellular respiration > oxidative phosphorylation > cytochrome c > CCM cytochrome c maturation system (system I) > CcmABC complex
